MapMan bin: Vesicle trafficking > post-Golgi trafficking > vesicle tethering > TRAPP-III-complex-specific components
Species: Chenopodium quinoa
Database: MapMan bin assignment (PLAZA 5.0)
Identifier: 22.3.4.7
Parent bin: Vesicle trafficking > post-Golgi trafficking > vesicle tethering
Child terms with annotated genes: Vesicle trafficking > post-Golgi trafficking > vesicle tethering > TRAPP-III-complex-specific components > component TRAPPC8/TRS85 (2); Vesicle trafficking > post-Golgi trafficking > vesicle tethering > TRAPP-III-complex-specific components > component TRAPPC11 (2); Vesicle trafficking > post-Golgi trafficking > vesicle tethering > TRAPP-III-complex-specific components > component TRAPPC12 (2)

Vesicle trafficking > post-Golgi trafficking > vesicle tethering > TRAPP-III-complex-specific components > component TRAPPC8/TRS85 (2):
- LOC110733802 (trafficking protein particle complex subunit 8-like)
- AUR62041186

Vesicle trafficking > post-Golgi trafficking > vesicle tethering > TRAPP-III-complex-specific components > component TRAPPC11 (2):
- AUR62018030
- LOC110682136 (trafficking protein particle complex subunit 11-like)

Vesicle trafficking > post-Golgi trafficking > vesicle tethering > TRAPP-III-complex-specific components > component TRAPPC12 (2):
- LOC110682181 (trafficking protein particle complex subunit 12-like)
- LOC110717450 (trafficking protein particle complex subunit 12-like)
